Clusters of the STRING functional association network
Organism: Campylobacter mucosalis

Mixed, incl. Siderophore transmembrane transporter activity, and Hemagglutinin repeat: CR66_00440 (Pyruvate kinase); CR66_02540 (Flavodoxin); CR66_02545 (Hypothetical protein); CR66_02550 (Fumarate reductase); CR66_02555 (Hypothetical protein); CR66_02560 (Biopolymer transporter ExbD); CR66_02565 (Energy transducer TonB); CR66_02570 (Transcriptional regulator); CR66_02575 (Hypothetical protein); CR66_04545 (Lipoprotein); CR66_05815 (Hypothetical protein); CR66_05895 (Hypothetical protein); CR66_05900 (Hypothetical protein); CR66_06470 (Hypothetical protein); CR66_07575 (Hypothetical protein); CR66_07580 (Hypothetical protein); CR66_07585 (Hypothetical protein); CR66_07590 (Hypothetical protein); CR66_08450 (Hypothetical protein); CR66_08605 (Hypothetical protein); CR66_08630 (Hypothetical protein); CR66_08710 (Hypothetical protein); CR66_09120 (Hypothetical protein); CR66_09150 (Hypothetical protein); CR66_09240 (Biopolymer transporter ExbD); CR66_09245 (Hypothetical protein); CR66_09510 (Hypothetical protein)
Mixed, incl. Hemagglutinin repeat, and Transmembrane beta strand: CR66_04545 (Lipoprotein); CR66_05815 (Hypothetical protein); CR66_05895 (Hypothetical protein); CR66_05900 (Hypothetical protein); CR66_06470 (Hypothetical protein); CR66_07575 (Hypothetical protein); CR66_07580 (Hypothetical protein); CR66_07585 (Hypothetical protein); CR66_07590 (Hypothetical protein); CR66_08450 (Hypothetical protein); CR66_08605 (Hypothetical protein); CR66_08630 (Hypothetical protein); CR66_08710 (Hypothetical protein); CR66_09120 (Hypothetical protein); CR66_09150 (Hypothetical protein); CR66_09510 (Hypothetical protein)
Mixed, incl. Transmembrane beta strand, and Autotransporter beta-domain: CR66_04545 (Lipoprotein); CR66_05815 (Hypothetical protein); CR66_05895 (Hypothetical protein); CR66_05900 (Hypothetical protein); CR66_06470 (Hypothetical protein); CR66_08450 (Hypothetical protein); CR66_08605 (Hypothetical protein); CR66_08630 (Hypothetical protein); CR66_08710 (Hypothetical protein); CR66_09120 (Hypothetical protein); CR66_09510 (Hypothetical protein)
Mixed, incl. Porin activity, and Autotransporter beta-domain: CR66_04545 (Lipoprotein); CR66_05815 (Hypothetical protein); CR66_06470 (Hypothetical protein); CR66_08605 (Hypothetical protein); CR66_08630 (Hypothetical protein); CR66_09120 (Hypothetical protein)
Hemagglutinin repeat, and Cell outer membrane: CR66_07575 (Hypothetical protein); CR66_07580 (Hypothetical protein); CR66_07585 (Hypothetical protein); CR66_07590 (Hypothetical protein); CR66_09150 (Hypothetical protein)
Mixed, incl. Energy transducer activity, and Biopolymer transport protein ExbD/TolR: CR66_00440 (Pyruvate kinase); CR66_02540 (Flavodoxin); CR66_02545 (Hypothetical protein); CR66_02550 (Fumarate reductase); CR66_02555 (Hypothetical protein); CR66_02560 (Biopolymer transporter ExbD); CR66_02565 (Energy transducer TonB); CR66_02570 (Transcriptional regulator); CR66_02575 (Hypothetical protein); CR66_09240 (Biopolymer transporter ExbD); CR66_09245 (Hypothetical protein)
Energy transducer activity, and Biopolymer transport protein ExbD/TolR: CR66_02555 (Hypothetical protein); CR66_02560 (Biopolymer transporter ExbD); CR66_02565 (Energy transducer TonB); CR66_09240 (Biopolymer transporter ExbD); CR66_09245 (Hypothetical protein)
Mixed, incl. DHHA1 domain, and NifU-like domain: CR66_02090 (Chemotaxis protein MotB); CR66_02095 (1-aminocyclopropane-1-carboxylate deaminase); CR66_08685 (Recombinase RecJ); CR66_08690 (Nitrogen fixation protein NifU); CR66_08695 (Histidine kinase); CR66_08705 (L-aspartate 1-decarboxylase); CR66_08720 (Thiol peroxidase); CR66_08725 (Hypothetical protein)
Intracellular protein transmembrane transport: CR66_02890 (Preprotein translocase subunit SecE); secF (Preprotein translocase subunit SecF); CR66_07560 (Preprotein translocase subunit SecA); CR66_07695 (Preprotein translocase subunit SecG); CR66_07950 (Preprotein translocase subunit SecY)
Mixed, incl. Secondary active transmembrane transporter activity, and Peptidase family M20/M25/M40: CR66_01185 (Hypothetical protein); CR66_02930 (DoxX); CR66_02935 (Sodium:proton antiporter); CR66_02940 (Isoaspartyl dipeptidase); CR66_04240 (Peptidase M20); CR66_04245 (C4-dicarboxylate ABC transporter); CR66_04250 (Derived by automated computational analysis using gene prediction meth); CR66_04255 (Peptidase M20); CR66_04260 (Peptidase M20); CR66_04265 (Hypothetical protein); CR66_04270 (dUTPase); CR66_04275 (Hypothetical protein); CR66_06735 (Proline:sodium symporter PutP); CR66_06810 (Endonuclease III); CR66_06815 (ATP-binding protein); CR66_06825 (Carbon starvation protein CstA); CR66_07135 (Transcriptional regulator); CR66_07145 (C4-dicarboxylate ABC transporter); CR66_08805 (Short-chain dehydrogenase); CR66_09280 (Sugar transporter); CR66_09285 (Porin)
Mixed, incl. Peptidase family M20/M25/M40, and Anion transmembrane transport: CR66_04240 (Peptidase M20); CR66_04245 (C4-dicarboxylate ABC transporter); CR66_04250 (Derived by automated computational analysis using gene prediction meth); CR66_04255 (Peptidase M20); CR66_04260 (Peptidase M20); CR66_04265 (Hypothetical protein); CR66_04270 (dUTPase); CR66_04275 (Hypothetical protein); CR66_09280 (Sugar transporter); CR66_09285 (Porin)
Peptidase family M20/M25/M40, and Dipeptidase: CR66_04240 (Peptidase M20); CR66_04245 (C4-dicarboxylate ABC transporter); CR66_04250 (Derived by automated computational analysis using gene prediction meth); CR66_04255 (Peptidase M20); CR66_04260 (Peptidase M20)
Mixed, incl. Secondary active transmembrane transporter activity, and Endonuclease III: CR66_06735 (Proline:sodium symporter PutP); CR66_06810 (Endonuclease III); CR66_06815 (ATP-binding protein); CR66_06825 (Carbon starvation protein CstA); CR66_07135 (Transcriptional regulator); CR66_07145 (C4-dicarboxylate ABC transporter); CR66_08805 (Short-chain dehydrogenase)
Mostly uncharacterized, incl. Toxin-antitoxin complex, and Fic/DOC family: CR66_00685 (Hypothetical protein); CR66_00690 (Hypothetical protein); CR66_00890 (Nickel responsive regulator); CR66_01195 (Serine/threonine protein kinase); CR66_01200 (Hypothetical protein); CR66_01685 (Hypothetical protein); CR66_01690 (Cell division protein Fic); CR66_01950 (Branched-chain amino acid ABC transporter); CR66_01955 (Branched-chain amino acid ABC transporter); CR66_01965 (Hypothetical protein); CR66_02275 (DNA-binding protein); CR66_03220 (Plasmid stabilization protein); CR66_03225 (Hypothetical protein); CR66_03230 (Hypothetical protein); CR66_03235 (Membrane protein); CR66_03240 (Damage-inducible protein); CR66_03245 (Hypothetical protein); CR66_03250 (Hypothetical protein); CR66_03395 (Hydroxylamine reductase); CR66_03550 (Hypothetical protein); CR66_03555 (Hypothetical protein); CR66_03560 (Hypothetical protein); CR66_03855 (3-dehydroquinate dehydratase); CR66_04190 (Regulatory protein); CR66_05290 (Modification methylase HaeIII); CR66_05295 (Hypothetical protein); CR66_05305 (DNA modification methylase); CR66_05310 (Hypothetical protein); CR66_05805 (ATPase); CR66_06300 (Cupin); CR66_06405 (Disulfide bond formation protein DsbB); CR66_07465 (Arginine biosynthesis protein ArgJ); CR66_07470 (Hypothetical protein); CR66_07475 (MFS transporter); CR66_07480 (Flagellar hook-length control protein FliK); CR66_07485 (Hypothetical protein); CR66_07540 (Glycoside hydrolase); CR66_07545 (ATPase AAA); CR66_07550 (Hypothetical protein); CR66_07620 (Hypothetical protein); CR66_07980 (Hypothetical protein); CR66_07985 (Hypothetical protein); CR66_07990 (Fur family transcriptional regulator); CR66_08000 (Hypothetical protein); CR66_08100 (C4-dicarboxylate ABC transporter); CR66_08130 (Hypothetical protein); CR66_08135 (Hypothetical protein); CR66_08140 (ATPase AAA); CR66_08265 (Enolase); CR66_08280 (Hypothetical protein); CR66_08515 (Cell division protein Fic); CR66_09125 (Hypothetical protein); CR66_09130 (Signal protein PDZ); CR66_09135 (Geranyl transferase); CR66_09435 (Hypothetical protein)
Mostly uncharacterized, incl. Toxin-antitoxin complex, and Fic/DOC family: CR66_00685 (Hypothetical protein); CR66_00690 (Hypothetical protein); CR66_00890 (Nickel responsive regulator); CR66_01195 (Serine/threonine protein kinase); CR66_01200 (Hypothetical protein); CR66_01685 (Hypothetical protein); CR66_01690 (Cell division protein Fic); CR66_01950 (Branched-chain amino acid ABC transporter); CR66_01955 (Branched-chain amino acid ABC transporter); CR66_01965 (Hypothetical protein); CR66_02275 (DNA-binding protein); CR66_03220 (Plasmid stabilization protein); CR66_03225 (Hypothetical protein); CR66_03230 (Hypothetical protein); CR66_03235 (Membrane protein); CR66_03240 (Damage-inducible protein); CR66_03245 (Hypothetical protein); CR66_03250 (Hypothetical protein); CR66_03395 (Hydroxylamine reductase); CR66_03855 (3-dehydroquinate dehydratase); CR66_04190 (Regulatory protein); CR66_05805 (ATPase); CR66_06300 (Cupin); CR66_06405 (Disulfide bond formation protein DsbB); CR66_07465 (Arginine biosynthesis protein ArgJ); CR66_07470 (Hypothetical protein); CR66_07475 (MFS transporter); CR66_07480 (Flagellar hook-length control protein FliK); CR66_07485 (Hypothetical protein); CR66_07620 (Hypothetical protein); CR66_07980 (Hypothetical protein); CR66_07985 (Hypothetical protein); CR66_07990 (Fur family transcriptional regulator); CR66_08000 (Hypothetical protein); CR66_08100 (C4-dicarboxylate ABC transporter); CR66_08265 (Enolase); CR66_08280 (Hypothetical protein); CR66_08515 (Cell division protein Fic); CR66_09125 (Hypothetical protein); CR66_09130 (Signal protein PDZ); CR66_09135 (Geranyl transferase); CR66_09435 (Hypothetical protein)
Mixed, incl. Amino acid transport, and Cellular detoxification: CR66_01195 (Serine/threonine protein kinase); CR66_01200 (Hypothetical protein); CR66_01950 (Branched-chain amino acid ABC transporter); CR66_01955 (Branched-chain amino acid ABC transporter); CR66_01965 (Hypothetical protein); CR66_03395 (Hydroxylamine reductase); CR66_04190 (Regulatory protein); CR66_06300 (Cupin); CR66_06405 (Disulfide bond formation protein DsbB); CR66_07465 (Arginine biosynthesis protein ArgJ); CR66_07470 (Hypothetical protein); CR66_07475 (MFS transporter); CR66_07480 (Flagellar hook-length control protein FliK); CR66_07485 (Hypothetical protein); CR66_07980 (Hypothetical protein); CR66_07985 (Hypothetical protein); CR66_07990 (Fur family transcriptional regulator); CR66_08000 (Hypothetical protein); CR66_08100 (C4-dicarboxylate ABC transporter); CR66_08265 (Enolase); CR66_09125 (Hypothetical protein); CR66_09130 (Signal protein PDZ); CR66_09135 (Geranyl transferase); CR66_09435 (Hypothetical protein)
Mixed, incl. Cell inner membrane, and Polyprenyl synthetase: CR66_01195 (Serine/threonine protein kinase); CR66_01200 (Hypothetical protein); CR66_06300 (Cupin); CR66_06405 (Disulfide bond formation protein DsbB); CR66_07465 (Arginine biosynthesis protein ArgJ); CR66_07470 (Hypothetical protein); CR66_07475 (MFS transporter); CR66_07480 (Flagellar hook-length control protein FliK); CR66_07485 (Hypothetical protein); CR66_08000 (Hypothetical protein); CR66_08100 (C4-dicarboxylate ABC transporter); CR66_09125 (Hypothetical protein); CR66_09130 (Signal protein PDZ); CR66_09135 (Geranyl transferase); CR66_09435 (Hypothetical protein)
Mixed, incl. Polyprenyl synthetase, and Regulation of response to stimulus: CR66_01195 (Serine/threonine protein kinase); CR66_01200 (Hypothetical protein); CR66_06300 (Cupin); CR66_06405 (Disulfide bond formation protein DsbB); CR66_08000 (Hypothetical protein); CR66_08100 (C4-dicarboxylate ABC transporter); CR66_09125 (Hypothetical protein); CR66_09130 (Signal protein PDZ); CR66_09135 (Geranyl transferase); CR66_09435 (Hypothetical protein)
Mixed, incl. Anaerobic c4-dicarboxylate membrane transporter, and Nickel cation transmembrane transporter activity: CR66_01195 (Serine/threonine protein kinase); CR66_06405 (Disulfide bond formation protein DsbB); CR66_08000 (Hypothetical protein); CR66_08100 (C4-dicarboxylate ABC transporter); CR66_09435 (Hypothetical protein)
Mixed, incl. Flagellar hook-length control protein FliK, and Sugar (and other) transporter: CR66_07465 (Arginine biosynthesis protein ArgJ); CR66_07470 (Hypothetical protein); CR66_07475 (MFS transporter); CR66_07480 (Flagellar hook-length control protein FliK); CR66_07485 (Hypothetical protein)
Mixed, incl. AzlC protein, and Di-haem cytochrome c peroxidase: CR66_01950 (Branched-chain amino acid ABC transporter); CR66_01955 (Branched-chain amino acid ABC transporter); CR66_01965 (Hypothetical protein); CR66_04190 (Regulatory protein); CR66_07980 (Hypothetical protein); CR66_07985 (Hypothetical protein); CR66_07990 (Fur family transcriptional regulator)
Mixed, incl. Toxin-antitoxin complex, and Fic/DOC family: CR66_00685 (Hypothetical protein); CR66_00690 (Hypothetical protein); CR66_00890 (Nickel responsive regulator); CR66_01685 (Hypothetical protein); CR66_01690 (Cell division protein Fic); CR66_02275 (DNA-binding protein); CR66_03220 (Plasmid stabilization protein); CR66_03225 (Hypothetical protein); CR66_03230 (Hypothetical protein); CR66_03235 (Membrane protein); CR66_03240 (Damage-inducible protein); CR66_03245 (Hypothetical protein); CR66_03250 (Hypothetical protein); CR66_03855 (3-dehydroquinate dehydratase); CR66_05805 (ATPase); CR66_07620 (Hypothetical protein); CR66_08280 (Hypothetical protein); CR66_08515 (Cell division protein Fic)
Mixed, incl. Toxin-antitoxin complex, and Response to metal ion: CR66_00685 (Hypothetical protein); CR66_00890 (Nickel responsive regulator); CR66_02275 (DNA-binding protein); CR66_03220 (Plasmid stabilization protein); CR66_03225 (Hypothetical protein); CR66_03230 (Hypothetical protein); CR66_03235 (Membrane protein); CR66_03240 (Damage-inducible protein); CR66_03245 (Hypothetical protein); CR66_03250 (Hypothetical protein); CR66_07620 (Hypothetical protein)
Toxin-antitoxin complex: CR66_00685 (Hypothetical protein); CR66_02275 (DNA-binding protein); CR66_03240 (Damage-inducible protein); CR66_03245 (Hypothetical protein); CR66_03250 (Hypothetical protein)
Fic/DOC family, and ATPases associated with a variety of cellular activities: CR66_01685 (Hypothetical protein); CR66_01690 (Cell division protein Fic); CR66_03855 (3-dehydroquinate dehydratase); CR66_05805 (ATPase); CR66_08280 (Hypothetical protein); CR66_08515 (Cell division protein Fic)
Mixed, incl. DNA alkylation, and DNA helicase activity: CR66_03550 (Hypothetical protein); CR66_03555 (Hypothetical protein); CR66_03560 (Hypothetical protein); CR66_05290 (Modification methylase HaeIII); CR66_05295 (Hypothetical protein); CR66_05305 (DNA modification methylase); CR66_05310 (Hypothetical protein); CR66_07540 (Glycoside hydrolase); CR66_07545 (ATPase AAA); CR66_07550 (Hypothetical protein); CR66_08130 (Hypothetical protein); CR66_08135 (Hypothetical protein); CR66_08140 (ATPase AAA)
Mixed, incl. DNA alkylation, and Four-way junction helicase activity: CR66_05290 (Modification methylase HaeIII); CR66_05295 (Hypothetical protein); CR66_05305 (DNA modification methylase); CR66_05310 (Hypothetical protein); CR66_08130 (Hypothetical protein); CR66_08135 (Hypothetical protein); CR66_08140 (ATPase AAA)
Mixed, incl. Sel1-like repeats., and Response to copper ion: CR66_00150 (Hypothetical protein); CR66_00155 (Type II secretion system protein); CR66_00160 (MFS transporter); CR66_00165 (Hypothetical protein); CR66_00170 (Hypothetical protein); CR66_00175 (Hypothetical protein); CR66_07200 (Hypothetical protein); CR66_07205 (Choline transporter); CR66_07210 (Transporter); CR66_07215 (Peptidase M48); CR66_07225 (Membrane protein); CR66_07230 (Hypothetical protein); CR66_07235 (Thioesterase)
Mixed, incl. Response to copper ion, and Major Facilitator Superfamily: CR66_00155 (Type II secretion system protein); CR66_00160 (MFS transporter); CR66_00165 (Hypothetical protein); CR66_00170 (Hypothetical protein); CR66_00175 (Hypothetical protein)
Mixed, incl. CAAX-box protein processing, and Symport: CR66_07210 (Transporter); CR66_07215 (Peptidase M48); CR66_07225 (Membrane protein); CR66_07230 (Hypothetical protein); CR66_07235 (Thioesterase)
Mixed, incl. Transferase activity, transferring alkyl or aryl (other than methyl) groups, and Thiamine diphosphate metabolic process: CR66_00085 (Polyphosphate kinase); CR66_00180 (Hypothetical protein); CR66_00350 (Hypothetical protein); CR66_00355 (Hypothetical protein); CR66_00360 (L-arabinose ABC transporter); CR66_00365 (Cysteine methyltransferase); CR66_00370 (glutamyl-tRNA amidotransferase); CR66_00375 (Hypothetical protein); CR66_00380 (Phosphate permease); CR66_00385 (Thiamine monophosphate kinase); CR66_00500 (Hypothetical protein); CR66_00505 (Hypothetical protein); CR66_00510 (3-octaprenyl-4-hydroxybenzoate carboxy-lyase); CR66_00795 (Hypothetical protein); CR66_00805 (LemA family protein); CR66_00815 (Hypothetical protein); CR66_00820 (Hypothetical protein); CR66_01235 (3-octaprenyl-4-hydroxybenzoate carboxy-lyase); CR66_02250 (Polyphosphate kinase); CR66_03750 (Hypothetical protein); CR66_04085 (Guanosine polyphosphate pyrophosphohydrolase); CR66_04960 (Hypothetical protein); CR66_04965 (Hypothetical protein); ubiA (UbiA prenyltransferase family catalyzes the transfer of a prenyl group); CR66_04975 (Hypothetical protein); CR66_04980 (tRNA delta(2)-isopentenylpyrophosphate transferase); CR66_05735 (S-ribosylhomocysteine lyase); CR66_06755 (Phosphomethylpyrimidine kinase); CR66_06760 (Thiamine-phosphate pyrophosphorylase); CR66_06765 (Hypothetical protein); CR66_07650 (Derived by automated computational analysis using gene prediction meth); CR66_07655 (Mechanosensitive ion channel protein); CR66_07660 (Carbonic anhydrase); CR66_07665 (Hypothetical protein); CR66_07670 (Hypothetical protein); CR66_07675 (Hypothetical protein); CR66_07680 (Hypothetical protein); CR66_07685 (Membrane protein); CR66_07690 (Thiamine-phosphate pyrophosphorylase); CR66_07700 (Polysaccharide deacetylase); CR66_07715 (Membrane protein); CR66_07720 (Sodium:proton antiporter); CR66_07795 (tRNA delta(2)-isopentenylpyrophosphate transferase); ubiA-2 (UbiA prenyltransferase family catalyzes the transfer of a prenyl group); CR66_07805 (Hypothetical protein); CR66_08730 (Hypothetical protein)
Mixed, incl. Transferase activity, transferring alkyl or aryl (other than methyl) groups, and Thiamine diphosphate metabolic process: CR66_00180 (Hypothetical protein); CR66_00385 (Thiamine monophosphate kinase); CR66_00500 (Hypothetical protein); CR66_00505 (Hypothetical protein); CR66_00510 (3-octaprenyl-4-hydroxybenzoate carboxy-lyase); CR66_00795 (Hypothetical protein); CR66_00805 (LemA family protein); CR66_00815 (Hypothetical protein); CR66_00820 (Hypothetical protein); CR66_01235 (3-octaprenyl-4-hydroxybenzoate carboxy-lyase); CR66_03750 (Hypothetical protein); CR66_04960 (Hypothetical protein); CR66_04965 (Hypothetical protein); ubiA (UbiA prenyltransferase family catalyzes the transfer of a prenyl group); CR66_04975 (Hypothetical protein); CR66_04980 (tRNA delta(2)-isopentenylpyrophosphate transferase); CR66_05735 (S-ribosylhomocysteine lyase); CR66_06755 (Phosphomethylpyrimidine kinase); CR66_06760 (Thiamine-phosphate pyrophosphorylase); CR66_06765 (Hypothetical protein); CR66_07650 (Derived by automated computational analysis using gene prediction meth); CR66_07655 (Mechanosensitive ion channel protein); CR66_07660 (Carbonic anhydrase); CR66_07665 (Hypothetical protein); CR66_07670 (Hypothetical protein); CR66_07675 (Hypothetical protein); CR66_07680 (Hypothetical protein); CR66_07685 (Membrane protein); CR66_07690 (Thiamine-phosphate pyrophosphorylase); CR66_07700 (Polysaccharide deacetylase); CR66_07715 (Membrane protein); CR66_07720 (Sodium:proton antiporter); CR66_07795 (tRNA delta(2)-isopentenylpyrophosphate transferase); ubiA-2 (UbiA prenyltransferase family catalyzes the transfer of a prenyl group); CR66_07805 (Hypothetical protein); CR66_08730 (Hypothetical protein)
Mixed, incl. Thiamine diphosphate metabolic process, and RDD family: CR66_00385 (Thiamine monophosphate kinase); CR66_00795 (Hypothetical protein); CR66_00805 (LemA family protein); CR66_00815 (Hypothetical protein); CR66_00820 (Hypothetical protein); CR66_06755 (Phosphomethylpyrimidine kinase); CR66_06760 (Thiamine-phosphate pyrophosphorylase); CR66_06765 (Hypothetical protein); CR66_07650 (Derived by automated computational analysis using gene prediction meth); CR66_07655 (Mechanosensitive ion channel protein); CR66_07660 (Carbonic anhydrase); CR66_07665 (Hypothetical protein); CR66_07670 (Hypothetical protein); CR66_07675 (Hypothetical protein); CR66_07680 (Hypothetical protein); CR66_07685 (Membrane protein); CR66_07690 (Thiamine-phosphate pyrophosphorylase); CR66_07700 (Polysaccharide deacetylase); CR66_07715 (Membrane protein); CR66_07720 (Sodium:proton antiporter); CR66_08730 (Hypothetical protein)
tRNA aminoacylation: CR66_02185 (valyl-tRNA synthetase); CR66_02310 (prolyl-tRNA synthetase); CR66_02985 (isoleucyl-tRNA synthase); CR66_03105 (lysine--tRNA ligase); CR66_03435 (methionyl-tRNA synthetase); CR66_03470 (glutamylglutaminyl-tRNA ligase); CR66_04310 (glutamyl-tRNA synthetase); CR66_05830 (phenylalanyl-tRNA synthetase); CR66_08440 (threonyl-tRNA synthetase); CR66_08645 (arginyl-tRNA synthetase)
Mixed, incl. Thiamine diphosphate metabolic process, and RDD family: CR66_06765 (Hypothetical protein); CR66_07650 (Derived by automated computational analysis using gene prediction meth); CR66_07655 (Mechanosensitive ion channel protein); CR66_07660 (Carbonic anhydrase); CR66_07665 (Hypothetical protein); CR66_07670 (Hypothetical protein); CR66_07675 (Hypothetical protein); CR66_07680 (Hypothetical protein); CR66_07685 (Membrane protein); CR66_07690 (Thiamine-phosphate pyrophosphorylase); CR66_07700 (Polysaccharide deacetylase); CR66_07715 (Membrane protein); CR66_07720 (Sodium:proton antiporter)
Mixed, incl. Nucleotidyl transferase, and Mechanosensitive ion channel: CR66_07650 (Derived by automated computational analysis using gene prediction meth); CR66_07655 (Mechanosensitive ion channel protein); CR66_07660 (Carbonic anhydrase); CR66_07665 (Hypothetical protein); CR66_07670 (Hypothetical protein); CR66_07675 (Hypothetical protein); CR66_07680 (Hypothetical protein)
tRNA synthetases class I (M), and Aminoacyl-tRNA editing domain: CR66_02310 (prolyl-tRNA synthetase); CR66_02985 (isoleucyl-tRNA synthase); CR66_03105 (lysine--tRNA ligase); CR66_03435 (methionyl-tRNA synthetase); CR66_08645 (arginyl-tRNA synthetase)
Quinone metabolic process, and IPP transferase: CR66_00180 (Hypothetical protein); CR66_00510 (3-octaprenyl-4-hydroxybenzoate carboxy-lyase); CR66_01235 (3-octaprenyl-4-hydroxybenzoate carboxy-lyase); CR66_03750 (Hypothetical protein); CR66_04960 (Hypothetical protein); CR66_04965 (Hypothetical protein); ubiA (UbiA prenyltransferase family catalyzes the transfer of a prenyl group); CR66_04975 (Hypothetical protein); CR66_04980 (tRNA delta(2)-isopentenylpyrophosphate transferase); CR66_05735 (S-ribosylhomocysteine lyase); CR66_07795 (tRNA delta(2)-isopentenylpyrophosphate transferase); ubiA-2 (UbiA prenyltransferase family catalyzes the transfer of a prenyl group); CR66_07805 (Hypothetical protein)
Menaquinone biosynthesis, and Flavoprotein: CR66_00180 (Hypothetical protein); CR66_00510 (3-octaprenyl-4-hydroxybenzoate carboxy-lyase); CR66_01235 (3-octaprenyl-4-hydroxybenzoate carboxy-lyase); CR66_03750 (Hypothetical protein); CR66_05735 (S-ribosylhomocysteine lyase)
Mixed, incl. IPP transferase, and FAD dependent oxidoreductase: CR66_04960 (Hypothetical protein); CR66_04965 (Hypothetical protein); ubiA (UbiA prenyltransferase family catalyzes the transfer of a prenyl group); CR66_04975 (Hypothetical protein); CR66_04980 (tRNA delta(2)-isopentenylpyrophosphate transferase)
